Organism: Corynebacterium terpenotabidum Y-11. Proteins placed by automatic annotation (unreviewed entries).

Sub-pathway: (R)-pantoate from 3-methyl-2-oxobutanoate
Step 1 of 2: 3-methyl-2-oxobutanoate hydroxymethyltransferase (EC 2.1.2.11). Genes: panB (A606_04335, S4XD90)
  (6R)-5,10-methylene-5,6,7,8-tetrahydrofolate + 3-methyl-2-oxobutanoate + H2O = 2-dehydropantoate + (6S)-5,6,7,8-tetrahydrofolate [RHEA:11824]
Step 2 of 2: 2-dehydropantoate 2-reductase (EC 1.1.1.169). Genes: A606_05375 (S4XC76)
  (R)-pantoate + NADP(+) = 2-dehydropantoate + NADPH + H(+) [RHEA:16233]

Sub-pathway: beta-alanine from L-aspartate
Step 1 of 1: aspartate 1-decarboxylase (EC 4.1.1.11). Genes: panD (A606_01990, S4XHD0)
  L-aspartate + H(+) = beta-alanine + CO2 [RHEA:19497]

Sub-pathway: (R)-pantothenate from (R)-pantoate and beta-alanine
Step 1 of 1: pantoate--beta-alanine ligase (AMP-forming) (EC 6.3.2.1). Genes: panC (A606_01985, S4XA98)
  (R)-pantoate + beta-alanine + ATP = (R)-pantothenate + AMP + diphosphate + H(+) [RHEA:10912]

Pathway: (R)-pantothenate biosynthesis (cofactor biosynthesis) in Corynebacterium terpenotabidum Y-11.
